TRNA-queuosine biosynthesis in Kluyvera genomosp. 2

Class: tRNA modification. Proteins placed by automatic annotation (unreviewed entries).

Member: preQ1 synthase (EC 1.7.1.13). Genes: queF (C8256_09125, A0A2T2Y3Y7)
  7-aminomethyl-7-carbaguanine + 2 NADP(+) = 7-cyano-7-carbaguanine + 2 NADPH + 3 H(+) [RHEA:13409]
Member: tRNA-guanosine(34) preQ1 transglycosylase (EC 2.4.2.29). Genes: tgt (C8256_14965, A0A2T2Y0G5)
  7-aminomethyl-7-carbaguanine + guanosine(34) in tRNA = 7-aminomethyl-7-carbaguanosine(34) in tRNA + guanine [RHEA:24104]
Member: S-adenosylmethionine:tRNA ribosyltransferase-isomerase (EC 2.4.99.17). Genes: queA (C8256_14970, A0A2T2Y0G2)
  7-aminomethyl-7-carbaguanosine(34) in tRNA + S-adenosyl-L-methionine = epoxyqueuosine(34) in tRNA + adenine + L-methionine + 2 H(+) [RHEA:32155]
Member: epoxyqueuosine reductase (EC 1.17.99.6). Genes: queG (C8256_13120, A0A2T2Y165)
  epoxyqueuosine(34) in tRNA + AH2 = queuosine(34) in tRNA + A + H2O [RHEA:32159]
